Organism: Pusillimonas noertemannii. Proteins placed by automatic annotation (unreviewed entries).

Sub-pathway: L-histidine from 5-phospho-alpha-D-ribose 1-diphosphate
Step 1 of 9: ATP phosphoribosyltransferase (EC 2.4.2.17). Genes: hisG (C7440_2171, A0A2U1CNT2)
  1-(5-phospho-beta-D-ribosyl)-ATP + diphosphate = 5-phospho-alpha-D-ribose 1-diphosphate + ATP [RHEA:18473]
Step 2 of 9: phosphoribosyl-ATP diphosphatase (EC 3.6.1.31). Genes: hisE (C7440_2178, A0A2U1CNU3)
  1-(5-phospho-beta-D-ribosyl)-ATP + H2O = 1-(5-phospho-beta-D-ribosyl)-5'-AMP + diphosphate + H(+) [RHEA:22828]
Step 3 of 9: phosphoribosyl-AMP cyclohydrolase (EC 3.5.4.19); phosphoribosyl-ATP diphosphatase (EC 3.6.1.31). Genes: hisI (C7440_2177, A0A2U1CNU6)
  1-(5-phospho-beta-D-ribosyl)-5'-AMP + H2O = 1-(5-phospho-beta-D-ribosyl)-5-[(5-phospho-beta-D-ribosylamino)methylideneamino]imidazole-4-carboxamide [RHEA:20049]
  1-(5-phospho-beta-D-ribosyl)-ATP + H2O = 1-(5-phospho-beta-D-ribosyl)-5'-AMP + diphosphate + H(+) [RHEA:22828]
Step 4 of 9: 1-(5-phosphoribosyl)-5-[(5-phosphoribosylamino)methylideneamino]imidazole-4-carboxamide isomerase (EC 5.3.1.16). Genes: hisA (C7440_2175, A0A2U1CNU0)
  1-(5-phospho-beta-D-ribosyl)-5-[(5-phospho-beta-D-ribosylamino)methylideneamino]imidazole-4-carboxamide = 5-[(5-phospho-1-deoxy-D-ribulos-1-ylimino)methylamino]-1-(5-phospho-beta-D-ribosyl)imidazole-4-carboxamide [RHEA:15469]
Step 5 of 9: imidazole glycerol-phosphate synthase (EC 4.3.2.10). Genes: hisF (C7440_2176, A0A2U1CNT7)
  5-[(5-phospho-1-deoxy-D-ribulos-1-ylimino)methylamino]-1-(5-phospho-beta-D-ribosyl)imidazole-4-carboxamide + L-glutamine = D-erythro-1-(imidazol-4-yl)glycerol 3-phosphate + 5-amino-1-(5-phospho-beta-D-ribosyl)imidazole-4-carboxamide + L-glutamate + H(+) [RHEA:24793]
Step 5 of 9: imidazole glycerol-phosphate synthase (EC 4.3.2.10); glutaminase (EC 3.5.1.2). Genes: hisH (C7440_2174, A0A2U1CNU5)
  5-[(5-phospho-1-deoxy-D-ribulos-1-ylimino)methylamino]-1-(5-phospho-beta-D-ribosyl)imidazole-4-carboxamide + L-glutamine = D-erythro-1-(imidazol-4-yl)glycerol 3-phosphate + 5-amino-1-(5-phospho-beta-D-ribosyl)imidazole-4-carboxamide + L-glutamate + H(+) [RHEA:24793]
  L-glutamine + H2O = L-glutamate + NH4(+) [RHEA:15889]
Step 6 of 9: imidazoleglycerol-phosphate dehydratase (EC 4.2.1.19). Genes: hisB (C7440_2173, A0A2U1CNU1)
  D-erythro-1-(imidazol-4-yl)glycerol 3-phosphate = 3-(imidazol-4-yl)-2-oxopropyl phosphate + H2O [RHEA:11040]
Step 7 of 9: histidinol-phosphate transaminase (EC 2.6.1.9). Genes: hisC (C7440_2997, A0A2U1CKD8)
  L-histidinol phosphate + 2-oxoglutarate = 3-(imidazol-4-yl)-2-oxopropyl phosphate + L-glutamate [RHEA:23744]
Step 9 of 9: histidinol dehydrogenase (EC 1.1.1.23). Genes: hisD (C7440_2172, A0A2U1CNZ4)
  L-histidinol + 2 NAD(+) + H2O = L-histidine + 2 NADH + 3 H(+) [RHEA:20641]

Not placed at a step:
Other members. Genes: hisZ (C7440_2992, A0A2U1CK99)

Pathway: L-histidine biosynthesis (amino-acid biosynthesis) in Pusillimonas noertemannii.
